Two-component system - Streptomyces lividans
KEGG pathway slv02020
Organism: Streptomyces lividans (Prokaryotes > Bacteria > Actinomycetota > Streptomyces)
Genes are placed on KEGG's reference pathway by orthology. The organism may not use every step.
Class: Environmental Information Processing > Signal transduction

Interactions and regulation (reference wiring, genes placed by orthology)
  Key: -> activation, -| inhibition, => induced expression, =| repressed expression, --- binding, -+- dissociation, ..> indirect effect, -/- lost interaction, ... state change.
  Orthophosphate is linked to SLIV_17245 [senX3] (relation type not given)
  SLIV_17245 [senX3] -> SLIV_17240 [regX3] (phosphorylation)
  SLIV_17240 [regX3] => SLIV_17670 [pstS]/SLIV_25560 [pstS]; SLIV_17245 [senX3]
  Potassium cation -> kdpD
  kdpD -> kdpE (phosphorylation)
  kdpE => kdpA; kdpB; kdpC
  SLIV_12725 [desK]/SLIV_18065 [desK]/SLIV_26185 [desK] -> SLIV_12720 [desR]/SLIV_18070 [desR]/SLIV_26180 [desR] (phosphorylation)
  SLIV_03875 [mprB]/SLIV_17600 [mprB] -> SLIV_03880 [mprA]/SLIV_17595 [mprA] (phosphorylation)
  SLIV_03880 [mprA]/SLIV_17595 [mprA] => SLIV_12635 [pepD] group (SLIV_12635 [pepD], SLIV_17590 [pepD], SLIV_18435 [pepD], SLIV_26855 [pepD])
  CO is linked to SLIV_18580 [devS]/SLIV_36880 [devS] (relation type not given)
  SLIV_18580 [devS]/SLIV_36880 [devS] -> SLIV_19190 [devR]/SLIV_36875 [devR] (phosphorylation)
  Nitric oxide is linked to SLIV_18580 [devS]/SLIV_36880 [devS] (relation type not given)
  SLIV_01640 [mtrB] group (SLIV_01640 [mtrB], SLIV_03140 [mtrB], SLIV_13845 [mtrB], SLIV_22650 [mtrB]) -> mtrA (phosphorylation)
  mtrA => dnaA
  glnD -> SLIV_10550 [glnB]
  SLIV_20350 [vanSAc] -> SLIV_20345 [vanRAc] (phosphorylation)
  SLIV_20345 [vanRAc] => SLIV_20320 [vanB]; vanH; vanX/SLIV_26040 [vanX]/SLIV_30780 [vanX]; SLIV_04160 [vanJ]/SLIV_20335 [vanJ]/SLIV_26445 [vanJ]

Genes
  phoD (SLIV_26290): Alkaline phosphatase D [K01113; EC 3.1.3.1]
  pld (SLIV_27365): Phospholipase D [K01113; EC 3.1.3.1]
  SLIV_31340: secreted alkaline phosphatase [K01113; EC 3.1.3.1]
  SLIV_33790: alkaline phosphatase [K01113; EC 3.1.3.1]
  SLIV_17245: sensor kinase [K07768; EC 2.7.13.3]
  SLIV_17240: Sensory transduction protein [K07776]
  SLIV_17670: phosphate-binding protein [K02040]
  SLIV_25560: phosphate binding protein [K02040]
  whiG (SLIV_10445): RNA polymerase sigma factor WhiG [K02405]
  kdpD (SLIV_09250): Sensor protein KdpD [K07646; EC 2.7.13.3]
  kdpE (SLIV_09245): Transcriptional regulatory protein KdpE [K07667]
  kdpA (SLIV_19710): Potassium-transporting ATPase A chain [K01546]
  kdpB (SLIV_19715): Potassium-transporting ATPase B chain [K01547; EC 7.2.2.6]
  kdpC (SLIV_19720): Potassium-transporting ATPase C chain [K01548]
  SLIV_32100: integral membrane protein [K07793]
  SLIV_32105: integral membrane protein [K07794]
  SLIV_32110: secreted protein [K07795]
  SLIV_28065: integral membrane transport protein [K02259; EC 1.17.99.9]
  SLIV_03875: two-component histidine kinase [K07653; EC 2.7.13.3]
  SLIV_17600: two-component system sensor [K07653; EC 2.7.13.3]
  SLIV_03880: Response regulator [K07669]
  SLIV_17595: Response regulator [K07669]
  SLIV_12635: protease [K08372; EC 3.4.21.-]
  SLIV_17590: protease [K08372; EC 3.4.21.-]
  SLIV_18435: protease [K08372; EC 3.4.21.-]
  SLIV_26855: secreted protease [K08372; EC 3.4.21.-]
  SLIV_01640: two component system histidine kinase [K07654; EC 2.7.13.3]
  SLIV_03140: two-component system sensor kinase [K07654; EC 2.7.13.3]
  SLIV_13845: Signal transduction histidine-protein kinase [K07654; EC 2.7.13.3]
  SLIV_22650: two-component system histidine kinase [K07654; EC 2.7.13.3]
  mtrA (SLIV_22645): DNA-binding response regulator MtrA [K07670]
  dnaA (SLIV_18865): Chromosomal replication initiator protein DnaA [K02313]
  SLIV_20350: two component sensor kinase [K18351; EC 2.7.13.3]
  SLIV_20345: Transcriptional regulatory protein [K18352]
  SLIV_20320: Putative D-alanine-D-lactate ligase [K15739; EC 6.1.2.1]
  vanH (SLIV_20325): D-specific alpha-keto acid dehydrogenase [K18347; EC 1.1.1.-]
  vanX (SLIV_20315): D-alanyl-D-alanine dipeptidase [K08641; EC 3.4.13.22]
  SLIV_26040: dipeptidase [K08641; EC 3.4.13.22]
  SLIV_30780: hypothetical protein [K08641; EC 3.4.13.22]
  SLIV_04160: hypothetical protein [K18353]
  SLIV_20335: StaP [K18353]
  SLIV_26445: hypothetical protein [K18353]
  SLIV_36570: hypothetical protein [K20483; EC 3.13.2.4]
  SLIV_36565: hypothetical protein [K20484; EC 3.13.2.4]
  SLIV_06070: citrate lyase [K01644; EC 4.1.3.34]
  SLIV_27545: citrate lyase subunit beta [K01644; EC 4.1.3.34]
  SLIV_12060: putative NAD-dependent malic enzyme 4 [K00027; EC 1.1.1.38]
  SLIV_22940: NAD-dependent malic enzyme [K00027; EC 1.1.1.38]
  algD (SLIV_36030): GDP-mannose 6-dehydrogenase [K00066; EC 1.1.1.132]
  narG1 (SLIV_05750): Nitrate reductase alpha subunit [K00370; EC 1.7.5.1, 1.7.99.-]
  SLIV_13640: putative nitrate reductase alpha subunit [K00370; EC 1.7.5.1, 1.7.99.-]
  narG2 (SLIV_36820): Nitrate reductase alpha subunit [K00370; EC 1.7.5.1, 1.7.99.-]
  narH1 (SLIV_05755): Nitrate reductase beta chain [K00371; EC 1.7.5.1, 1.7.99.-]
  narH2 (SLIV_36815): Nitrate reductase beta chain [K00371; EC 1.7.5.1, 1.7.99.-]
  narX (SLIV_05765): Nitrate reductase-like protein NarX [K00374; EC 1.7.5.1, 1.7.99.-]
  SLIV_35355: respiratory nitrate reductase [K00374; EC 1.7.5.1, 1.7.99.-]
  SLIV_36805: respiratory nitrate reductase, gamma subunit [K00374; EC 1.7.5.1, 1.7.99.-]
  SLIV_05760: nitrate reductase subunit delta NarJ [K00373]
  SLIV_36810: nitrate reductase subunit delta [K00373]
  SLIV_06305: two-component system sensor protein [K07675; EC 2.7.13.3]
  SLIV_07320: sensor kinase [K07675; EC 2.7.13.3]
  SLIV_09695: two-component sensor [K07675; EC 2.7.13.3]
  SLIV_12725: two-component system sensor kinase [K07778; EC 2.7.13.3]
  SLIV_18065: sensor kinase [K07778; EC 2.7.13.3]
  SLIV_26185: two-component sensor kinase [K07778; EC 2.7.13.3]
  SLIV_12720: two-component system response regulator [K07693]
  SLIV_18070: LuxR family transcripitonal regulator [K07693]
  SLIV_26180: two-component system response regulator [K07693]
  SLIV_18580: two component sensor [K07682; EC 2.7.13.3]
  SLIV_36880: two-component sensor [K07682; EC 2.7.13.3]
  SLIV_19190: Transcriptional regulatory protein [K07695]
  SLIV_36875: Transcriptional regulatory protein [K07695]
  SLIV_13325: hypothetical protein [K02651]
  SLIV_15600: hypothetical protein [K02651]
  SLIV_13360: flp pilus assembly protein CpaB [K02279]
  SLIV_13355: septum site-determining protein [K02282]
  SLIV_13340: secretory protein [K02283; EC 7.4.2.8]
  SLIV_15615: protein kinase [K02283; EC 7.4.2.8]
  SLIV_20505: Putative conjugal transfer protein [K02283; EC 7.4.2.8]
  SLIV_13335: integral membrane protein [K12510]
  SLIV_15610: hypothetical protein [K12510]
  SLIV_20510: integral membrane protein [K12510]
  SLIV_13330: hypothetical protein [K12511]
  SLIV_15605: integral membrane protein [K12511]
  SLIV_20515: hypothetical protein [K12511]
  glnD (SLIV_10545): [Protein-PII] uridylyltransferase [K00990; EC 2.7.7.59]
  SLIV_10550: nitrogen regulatory protein P-II [K04751]
  SLIV_04445: glutamine synthetase [K01915; EC 6.3.1.2]
  SLIV_26515: putative glutamine synthetase 2 [K01915; EC 6.3.1.2]
  glnII (SLIV_26665): Glutamine synthetase 2 [K01915; EC 6.3.1.2]
  glnA (SLIV_26725): Glutamine synthetase [K01915; EC 6.3.1.2]
  SLIV_29675: glutamine synthetase [K01915; EC 6.3.1.2]
  SLIV_04580: Putative acyltransferase [K00626; EC 2.3.1.9]
  SLIV_04855: Putative acyltransferase [K00626; EC 2.3.1.9]
  SLIV_11500: putative acetyl-CoA acetyltransferase [K00626; EC 2.3.1.9]
  SLIV_15765: acetyl-CoA acetyltransferase [K00626; EC 2.3.1.9]
  paaJ (SLIV_22300): 3-oxoadipyl-CoA/3-oxo-5,6-dehydrosuberyl-CoAthiolase [K00626; EC 2.3.1.9]
  SLIV_11325: sodium:dicarboxylate symporter [K11103]
  crp (SLIV_20435): cAMP receptor protein [K10914]
  glsA (SLIV_04005): Glutaminase [K01425; EC 3.5.1.2]
  SLIV_18595: cytochrome oxidase subunit I [K00425; EC 7.1.1.7]
  SLIV_18590: cytochrome d ubiquinol oxidase, subunit II [K00426; EC 7.1.1.7]
  SLIV_11675: protein-tyrosine phosphatase [K25307; EC 3.1.3.48]
  ptpA (SLIV_18660): Low molecular weight protein-tyrosine-phosphatase [K25307; EC 3.1.3.48]
  SLIV_28320: pectinesterase [K01051; EC 3.1.1.11]
  celA1 (SLIV_01130): Endoglucanase [K01179; EC 3.2.1.4]
  SLIV_01395: hydrolase [K01179; EC 3.2.1.4]
  SLIV_23465: secreted endoglucanase [K01179; EC 3.2.1.4]
  SLIV_30510: endoglucanase [K01179; EC 3.2.1.4]
  cel1 (SLIV_34105): Cellulase 1 [K01179; EC 3.2.1.4]
  SLIV_05690: cellulase [K19668; EC 3.2.1.91]
